L-proline biosynthesis in Acetobacter pasteurianus NBRC 3278

Class: Amino-acid biosynthesis. Proteins placed by automatic annotation (unreviewed entries).

Sub-pathway: L-glutamate 5-semialdehyde from L-glutamate
Step 1 of 2: glutamate 5-kinase (EC 2.7.2.11). Genes: proB (NBRC3278_1744, A0A401X469)
  L-glutamate + ATP = L-glutamyl 5-phosphate + ADP [RHEA:14877]
Step 2 of 2: glutamate-5-semialdehyde dehydrogenase (EC 1.2.1.41). Genes: proA (NBRC3278_0348, A0A401X0B4)
  L-glutamate 5-semialdehyde + phosphate + NADP(+) = L-glutamyl 5-phosphate + NADPH + H(+) [RHEA:19541]

Sub-pathway: L-proline from L-glutamate 5-semialdehyde
Step 1 of 1: pyrroline-5-carboxylate reductase (EC 1.5.1.2). Genes: proC (NBRC3278_2466, A0A401X6K4)
  L-proline + NAD(+) = (S)-1-pyrroline-5-carboxylate + NADH + 2 H(+) [RHEA:14105]
  L-proline + NADP(+) = (S)-1-pyrroline-5-carboxylate + NADPH + 2 H(+) [RHEA:14109]
